Organism: Pseudomonas fildesensis. Proteins placed by automatic annotation (unreviewed entries).

Sub-pathway: succinate from succinyl-CoA (ligase route)
Step 1 of 1: succinate--CoA ligase (ADP-forming) (EC 6.2.1.5); succinate--CoA ligase (GDP-forming) (EC 6.2.1.4). Genes: sucC (ACR52_23415, A0A0J8FSA6), sucD (ACR52_23420, A0A0J8INB9)
  succinate + ATP + CoA = succinyl-CoA + ADP + phosphate [RHEA:17661]
  GTP + succinate + CoA = succinyl-CoA + GDP + phosphate [RHEA:22120]

Sub-pathway: fumarate from succinate (eukaryal route)
Step 1 of 1: succinate dehydrogenase (EC 1.3.5.1). Genes: sdhA (ACR52_23390, A0A0J8FSA1)
  a quinone + succinate = fumarate + a quinol [RHEA:40523]

Sub-pathway: (S)-malate from fumarate
Step 1 of 1: fumarate hydratase (EC 4.2.1.2). Genes: aspA (ACR52_11190, A0A0J8G376), fumC (ACR52_04905, A0A0J8G861)
  (S)-malate = fumarate + H2O [RHEA:12460]

Sub-pathway: oxaloacetate from (S)-malate (quinone route)
Step 1 of 1: malate dehydrogenase (quinone) (EC 1.1.5.4). Genes: mqo (ACR52_11040, A0A0J8G349), mqo (ACR52_03145, A0A0J8G506)
  (S)-malate + a quinone = a quinol + oxaloacetate [RHEA:46012]

Sub-pathway: isocitrate from oxaloacetate
Step 1 of 2: citrate synthase (unknown stereospecificity) (EC 2.3.3.16); citrate (Si)-synthase (EC 2.3.3.1). Genes: gltA (ACR52_23375, A0A0J8FS91)
  oxaloacetate + acetyl-CoA + H2O = citrate + CoA + H(+) [RHEA:16845]
Step 1 of 2: citrate synthase (unknown stereospecificity) (EC 2.3.3.16); citrate (Si)-synthase (EC 2.3.3.1); 2-methylcitrate synthase (EC 2.3.3.5). Genes: ACR52_03425 (A0A0J8G2B1)
  oxaloacetate + acetyl-CoA + H2O = citrate + CoA + H(+) [RHEA:16845]
  propanoyl-CoA + oxaloacetate + H2O = (2S,3S)-2-methylcitrate + CoA + H(+) [RHEA:23780]
Step 2 of 2: aconitate hydratase (EC 4.2.1.3). Genes: ACR52_15655 (A0A0J8ISC5)
  citrate = D-threo-isocitrate [RHEA:10336]
Step 2 of 2: aconitate hydratase (EC 4.2.1.3); 2-methylisocitrate dehydratase (EC 4.2.1.99). Genes: ACR52_16375 (A0A0J8G078)
  citrate = D-threo-isocitrate [RHEA:10336]
  (2S,3R)-3-hydroxybutane-1,2,3-tricarboxylate = 2-methyl-cis-aconitate + H2O [RHEA:17941]

Not placed at a step:
Other members. Genes: ACR52_23385 (A0A0J8FWK6)

Pathway: tricarboxylic acid cycle (carbohydrate metabolism) in Pseudomonas fildesensis.
